Pathway: Thiamine metabolism - Puma concolor (puma)
KEGG pathway pcoo00730
Organism: Puma concolor (puma) (Eukaryotes > Animals > Mammals > Carnivora)
Derived from the reference map by orthology, which does not show that the pathway is active here.
Class: Metabolism > Metabolism of cofactors and vitamins

Reactions:
* Thiamin monophosphate => Thiamine. Thiamin monophosphate + H2O <=> Thiamine + Orthophosphate (R02135, EC 3.1.3.1, 3.1.3.2). Catalysed by alkaline phosphatase: ALPI (112867415), ALPL (112870738); low molecular weight phosphotyrosine protein phosphatase: ACP1 (112864055).
* Thiamine => Thiamin diphosphate. ATP + Thiamine <=> AMP + Thiamin diphosphate (R00619, EC 2.7.6.2). Catalysed by thiamine pyrophosphokinase: TPK1 (112867058).
* Thiamin diphosphate => Thiamin monophosphate. Thiamin diphosphate + H2O <=> Thiamin monophosphate + Orthophosphate (R00615, EC 3.6.1.15). Catalysed by nucleoside-triphosphatase: NTPCR (112851530).
* Thiamin triphosphate => Thiamin diphosphate. Thiamin triphosphate + H2O <=> Thiamin diphosphate + Orthophosphate (R00618, EC 3.6.1.28). Catalysed by thiamine-triphosphatase: THTPA (112856160).
* Thiamin diphosphate => Thiamin triphosphate. Thiamin diphosphate + ADP <=> Thiamin triphosphate + AMP (R11319, EC 2.7.4.3). Catalysed by adenylate kinase: AK8 (112849737), 112852866, AK7 (112855880), AK5 (112864110), AK2 (112869175), AK4 (112872195).
* [Enzyme]-cysteine + L-Cysteine => [Enzyme]-S-sulfanylcysteine. [Enzyme]-cysteine + L-Cysteine <=> [Enzyme]-S-sulfanylcysteine + L-Alanine (R07460, EC 2.8.1.7). Catalysed by cysteine desulfurase: NFS1 (112868949).
